Organism: Massilia atriviolacea. Proteins placed by automatic annotation (unreviewed entries).

Member: phosphatidylglycerol--prolipoprotein diacylglyceryl transferase (EC 2.5.1.145). Genes: lgt (EJB06_28410, A0A430HDM5), lgt (EJB06_18605, A0A430HJJ5)
  L-cysteinyl-[prolipoprotein] + a 1,2-diacyl-sn-glycero-3-phospho-(1'-sn-glycerol) = an S-1,2-diacyl-sn-glyceryl-L-cysteinyl-[prolipoprotein] + sn-glycerol 1-phosphate + H(+) [RHEA:56712]

Pathway: lipoprotein biosynthesis (diacylglyceryl transfer) (protein modification) in Massilia atriviolacea.
